One subsystem of ecModel_batch_improved (Yeast-Species-GEMs, ec_Saccharomyces_eubayanus_GEM), a genome-scale metabolic model of Saccharomyces eubayanus: 24 reactions and 2 genes.

- ATP + 1-phosphatidyl-1D-myo-inositol 4-phosphate (1-16:0, 2-16:1) → ADP + H+ + 1-phosphatidyl-1D-myo-inositol 4,5-bisphosphate (1-16:0, 2-16:1) in the nucleus. PI 4-P 5-kinase (1-16:0, 2-16:1), nucleus (EC 2.7.1.68), encoded by A0A0L8RPF0_SACEU.
- ATP + 1-phosphatidyl-1D-myo-inositol 4-phosphate (1-16:1, 2-16:1) → ADP + H+ + 1-phosphatidyl-1D-myo-inositol 4,5-bisphosphate (1-16:1, 2-16:1) in the nucleus. PI 4-P 5-kinase (1-16:1, 2-16:1), nucleus (EC 2.7.1.68), encoded by A0A0L8RPF0_SACEU.
- ATP + 1-phosphatidyl-1D-myo-inositol 4-phosphate (1-18:0, 2-16:1) → ADP + H+ + 1-phosphatidyl-1D-myo-inositol 4,5-bisphosphate (1-18:0, 2-16:1) in the nucleus. PI 4-P 5-kinase (1-18:0, 2-16:1), nucleus (EC 2.7.1.68), encoded by A0A0L8RPF0_SACEU.
- ATP + 1-phosphatidyl-1D-myo-inositol 4-phosphate (1-18:1, 2-16:1) → ADP + H+ + 1-phosphatidyl-1D-myo-inositol 4,5-bisphosphate (1-18:1, 2-16:1) in the nucleus. PI 4-P 5-kinase (1-18:1, 2-16:1), nucleus (EC 2.7.1.68), encoded by A0A0L8RPF0_SACEU.
- ATP + 1-phosphatidyl-1D-myo-inositol 4-phosphate (1-16:0, 2-18:1) → ADP + H+ + 1-phosphatidyl-1D-myo-inositol 4,5-bisphosphate (1-16:0, 2-18:1) in the nucleus. PI 4-P 5-kinase (1-16:0, 2-18:1), nucleus (EC 2.7.1.68), encoded by A0A0L8RPF0_SACEU.
- ATP + 1-phosphatidyl-1D-myo-inositol 4-phosphate (1-16:1, 2-18:1) → ADP + H+ + 1-phosphatidyl-1D-myo-inositol 4,5-bisphosphate (1-16:1, 2-18:1) in the nucleus. PI 4-P 5-kinase (1-16:1, 2-18:1), nucleus (EC 2.7.1.68), encoded by A0A0L8RPF0_SACEU.
- ATP + 1-phosphatidyl-1D-myo-inositol 4-phosphate (1-18:0, 2-18:1) → ADP + H+ + 1-phosphatidyl-1D-myo-inositol 4,5-bisphosphate (1-18:0, 2-18:1) in the nucleus. PI 4-P 5-kinase (1-18:0, 2-18:1), nucleus (EC 2.7.1.68), encoded by A0A0L8RPF0_SACEU.
- ATP + 1-phosphatidyl-1D-myo-inositol 4-phosphate (1-18:1, 2-18:1) → ADP + H+ + 1-phosphatidyl-1D-myo-inositol 4,5-bisphosphate (1-18:1, 2-18:1) in the nucleus. PI 4-P 5-kinase (1-18:1, 2-18:1), nucleus (EC 2.7.1.68), encoded by A0A0L8RPF0_SACEU.
- ATP + 1-phosphatidyl-1D-myo-inositol 4-phosphate (1-16:0, 2-16:1) → H+ + ADP + 1-phosphatidyl-1D-myo-inositol 4,5-bisphosphate (1-16:0, 2-16:1) in the cell envelope. PI 4-P 5-kinase (1-16:0, 2-16:1), cell envelope (EC 2.7.1.68), encoded by A0A0L8RPF0_SACEU.
- ATP + 1-phosphatidyl-1D-myo-inositol 4-phosphate (1-16:1, 2-16:1) → H+ + ADP + 1-phosphatidyl-1D-myo-inositol 4,5-bisphosphate (1-16:1, 2-16:1) in the cell envelope. PI 4-P 5-kinase (1-16:1, 2-16:1), cell envelope (EC 2.7.1.68), encoded by A0A0L8RPF0_SACEU.
- ATP + 1-phosphatidyl-1D-myo-inositol 4-phosphate (1-18:0, 2-16:1) → H+ + ADP + 1-phosphatidyl-1D-myo-inositol 4,5-bisphosphate (1-18:0, 2-16:1) in the cell envelope. PI 4-P 5-kinase (1-18:0, 2-16:1), cell envelope (EC 2.7.1.68), encoded by A0A0L8RPF0_SACEU.
- ATP + 1-phosphatidyl-1D-myo-inositol 4-phosphate (1-18:1, 2-16:1) → H+ + ADP + 1-phosphatidyl-1D-myo-inositol 4,5-bisphosphate (1-18:1, 2-16:1) in the cell envelope. PI 4-P 5-kinase (1-18:1, 2-16:1), cell envelope (EC 2.7.1.68), encoded by A0A0L8RPF0_SACEU.
- ATP + 1-phosphatidyl-1D-myo-inositol 4-phosphate (1-16:0, 2-18:1) → H+ + ADP + 1-phosphatidyl-1D-myo-inositol 4,5-bisphosphate (1-16:0, 2-18:1) in the cell envelope. PI 4-P 5-kinase (1-16:0, 2-18:1), cell envelope (EC 2.7.1.68), encoded by A0A0L8RPF0_SACEU.
- ATP + 1-phosphatidyl-1D-myo-inositol 4-phosphate (1-16:1, 2-18:1) → H+ + ADP + 1-phosphatidyl-1D-myo-inositol 4,5-bisphosphate (1-16:1, 2-18:1) in the cell envelope. PI 4-P 5-kinase (1-16:1, 2-18:1), cell envelope (EC 2.7.1.68), encoded by A0A0L8RPF0_SACEU.
- ATP + 1-phosphatidyl-1D-myo-inositol 4-phosphate (1-18:0, 2-18:1) → H+ + ADP + 1-phosphatidyl-1D-myo-inositol 4,5-bisphosphate (1-18:0, 2-18:1) in the cell envelope. PI 4-P 5-kinase (1-18:0, 2-18:1), cell envelope (EC 2.7.1.68), encoded by A0A0L8RPF0_SACEU.
- ATP + 1-phosphatidyl-1D-myo-inositol 4-phosphate (1-18:1, 2-18:1) → H+ + ADP + 1-phosphatidyl-1D-myo-inositol 4,5-bisphosphate (1-18:1, 2-18:1) in the cell envelope. PI 4-P 5-kinase (1-18:1, 2-18:1), cell envelope (EC 2.7.1.68), encoded by A0A0L8RPF0_SACEU.
- phosphatidylcholine (1-16:0, 2-16:1) [cell envelope] + H2O [cell envelope] + 0.00029869 prot_A0A0L8RFW9 [cytoplasm] → choline [cell envelope] + H+ [cell envelope] + phosphatidate (1-16:0, 2-16:1) [cell envelope]. PC phospholipase D (1-16:0, 2-16:1), cell envelope (No1), encoded by A0A0L8RFW9_SACEU.
- H2O [cell envelope] + phosphatidylcholine (1-16:1, 2-16:1) [cell envelope] + 0.00029869 prot_A0A0L8RFW9 [cytoplasm] → choline [cell envelope] + H+ [cell envelope] + phosphatidate (1-16:1, 2-16:1) [cell envelope]. PC phospholipase D (1-16:1, 2-16:1), cell envelope (No1), encoded by A0A0L8RFW9_SACEU.
- H2O [cell envelope] + phosphatidylcholine (1-18:0, 2-16:1) [cell envelope] + 0.00029869 prot_A0A0L8RFW9 [cytoplasm] → choline [cell envelope] + H+ [cell envelope] + phosphatidate (1-18:0, 2-16:1) [cell envelope]. PC phospholipase D (1-18:0, 2-16:1), cell envelope (No1), encoded by A0A0L8RFW9_SACEU.
- H2O [cell envelope] + phosphatidylcholine (1-18:1, 2-16:1) [cell envelope] + 0.00029869 prot_A0A0L8RFW9 [cytoplasm] → choline [cell envelope] + H+ [cell envelope] + phosphatidate (1-18:1, 2-16:1) [cell envelope]. PC phospholipase D (1-18:1, 2-16:1), cell envelope (No1), encoded by A0A0L8RFW9_SACEU.
- H2O [cell envelope] + phosphatidylcholine (1-16:0, 2-18:1) [cell envelope] + 0.00029869 prot_A0A0L8RFW9 [cytoplasm] → choline [cell envelope] + H+ [cell envelope] + phosphatidate (1-16:0, 2-18:1) [cell envelope]. PC phospholipase D (1-16:0, 2-18:1), cell envelope (No1), encoded by A0A0L8RFW9_SACEU.
- H2O [cell envelope] + phosphatidylcholine (1-16:1, 2-18:1) [cell envelope] + 0.00029869 prot_A0A0L8RFW9 [cytoplasm] → choline [cell envelope] + H+ [cell envelope] + phosphatidate (1-16:1, 2-18:1) [cell envelope]. PC phospholipase D (1-16:1, 2-18:1), cell envelope (No1), encoded by A0A0L8RFW9_SACEU.
- H2O [cell envelope] + phosphatidylcholine (1-18:0, 2-18:1) [cell envelope] + 0.00029869 prot_A0A0L8RFW9 [cytoplasm] → choline [cell envelope] + H+ [cell envelope] + phosphatidate (1-18:0, 2-18:1) [cell envelope]. PC phospholipase D (1-18:0, 2-18:1), cell envelope (No1), encoded by A0A0L8RFW9_SACEU.
- H2O [cell envelope] + phosphatidylcholine (1-18:1, 2-18:1) [cell envelope] + 0.00029869 prot_A0A0L8RFW9 [cytoplasm] → choline [cell envelope] + H+ [cell envelope] + phosphatidate (1-18:1, 2-18:1) [cell envelope]. PC phospholipase D (1-18:1, 2-18:1), cell envelope (No1), encoded by A0A0L8RFW9_SACEU.

Subsystem: Endocytosis